A KEGG organism pathway
Organism: Luteibacter sp. E-22 (Prokaryotes > Bacteria > other Gammaproteobacteria > Luteibacter)
Derived from the reference map by orthology, which does not show that the pathway is active here.
Only part of this genome's gene assignments is listed here.

[Reactions]
* L-Glutamine => Ammonia + L-Glutamate. L-Glutamine + H2O <=> L-Glutamate + Ammonia (R00256, EC 6.3.5.5). Catalysed by carbamoyl-phosphate synthase large subunit: carB (ACN9M2_12225).
* L-Glutamine => Carbamoyl phosphate. 2 ATP + L-Glutamine + HCO3- + H2O <=> 2 ADP + Orthophosphate + L-Glutamate + Carbamoyl phosphate (R00575, EC 6.3.5.5). Catalysed by carbamoyl-phosphate synthase large subunit: carB.
* (S)-1-Pyrroline-5-carboxylate <=> L-Glutamate. (S)-1-Pyrroline-5-carboxylate + NAD+ + 2 H2O <=> L-Glutamate + NADH + H+ (R00707, EC 1.2.1.88). Catalysed by RHH-type transcriptional regulator, proline utilization regulon repressor / proline dehydrogenase / delta 1-pyrroline-5-carboxylate dehydrogenase: putA (ACN9M2_16935).
* (S)-1-Pyrroline-5-carboxylate <=> L-Glutamate. (S)-1-Pyrroline-5-carboxylate + NADP+ + 2 H2O <=> L-Glutamate + NADPH + H+ (R00708, EC 1.2.1.88). Catalysed by RHH-type transcriptional regulator, proline utilization regulon repressor / proline dehydrogenase / delta 1-pyrroline-5-carboxylate dehydrogenase: putA.

The pathway described above: Alanine, aspartate and glutamate metabolism - Luteibacter sp. E-22
KEGG pathway luz00250
Class: Metabolism > Amino acid metabolism
